Cell wall organisation > pectin > xylogalacturonan > biosynthesis
Lolium perenne, MapMan bin assignment (PLAZA 5.0)

Identifier: 21.3.4.1
Parent bin: Cell wall organisation > pectin > xylogalacturonan
Child terms with annotated genes: Cell wall organisation > pectin > xylogalacturonan > biosynthesis > xylogalacturonan xylosyltransferase (3)

Cell wall organisation > pectin > xylogalacturonan > biosynthesis > xylogalacturonan xylosyltransferase (3):
- V3.Lp_chr6_0G11774
- V3.Lp_chr7_0.1G1420
- V3.Lp_chr2_0G10772
